DUMP biosynthesis in Megaselia scalaris

Class: Pyrimidine metabolism. Proteins placed by automatic annotation (unreviewed entries).

Sub-pathway: dUMP from dCTP (dUTP route)
Step 2 of 2: dUTP diphosphatase (EC 3.6.1.23). Genes: MESCA012129 (T1H5Z6)
  dUTP + H2O = dUMP + diphosphate + H(+) [RHEA:10248]
